# Amino sugar and nucleotide sugar metabolism - Microcoleus vaginatus
KEGG pathway mvag00520
Organism: Microcoleus vaginatus (Prokaryotes > Bacteria > Cyanobacteriota > Microcoleus)
Projected from a reference pathway through KEGG orthologs, so not all of it need apply to this organism.
Class: Metabolism > Glycan biosynthesis and metabolism

UDP-MurNAc biosynthesis, Fru-6P => UDP-MurNAc (module M00995, complete in this genome)
1. D-Fructose 6-phosphate => D-Glucosamine 6-phosphate. L-Glutamine + D-Fructose 6-phosphate <=> L-Glutamate + D-Glucosamine 6-phosphate (R00768, EC 2.6.1.16). Catalysed by glutamine---fructose-6-phosphate transaminase (isomerizing): glmS (D0A34_09295).
2. D-Glucosamine 6-phosphate <=> alpha-D-Glucosamine 1-phosphate. alpha-D-Glucosamine 1-phosphate <=> D-Glucosamine 6-phosphate (R02060, EC 5.4.2.10). Catalysed by phosphoglucosamine mutase: D0A34_11330.
3. alpha-D-Glucosamine 1-phosphate => N-Acetyl-alpha-D-glucosamine 1-phosphate. Acetyl-CoA + alpha-D-Glucosamine 1-phosphate <=> CoA + N-Acetyl-alpha-D-glucosamine 1-phosphate (R05332, EC 2.3.1.157). Catalysed by bifunctional UDP-N-acetylglucosamine pyrophosphorylase / glucosamine-1-phosphate N-acetyltransferase: glmU (D0A34_12745).
4. N-Acetyl-alpha-D-glucosamine 1-phosphate => UDP-N-acetyl-alpha-D-glucosamine. UTP + N-Acetyl-alpha-D-glucosamine 1-phosphate <=> Diphosphate + UDP-N-acetyl-alpha-D-glucosamine (R00416, EC 2.7.7.23). Catalysed by bifunctional UDP-N-acetylglucosamine pyrophosphorylase / glucosamine-1-phosphate N-acetyltransferase: glmU.
5. UDP-N-acetyl-alpha-D-glucosamine => UDP-N-acetyl-3-(1-carboxyvinyl)-D-glucosamine. Phosphoenolpyruvate + UDP-N-acetyl-alpha-D-glucosamine <=> UDP-N-acetyl-3-(1-carboxyvinyl)-D-glucosamine + Orthophosphate (R00660, EC 2.5.1.7). Catalysed by UDP-N-acetylglucosamine 1-carboxyvinyltransferase: murA (D0A34_22175).
6. UDP-N-acetyl-3-(1-carboxyvinyl)-D-glucosamine => UDP-N-acetylmuramate. UDP-N-acetylmuramate + NAD+ <=> UDP-N-acetyl-3-(1-carboxyvinyl)-D-glucosamine + NADH + H+ (R03191, EC 1.3.1.98). Catalysed by UDP-N-acetylmuramate dehydrogenase: D0A34_01300. Alternatively: UDP-N-acetylmuramate + NADP+ <=> UDP-N-acetyl-3-(1-carboxyvinyl)-D-glucosamine + NADPH + H+ (R03192, EC 1.3.1.98). Catalysed by UDP-N-acetylmuramate dehydrogenase: D0A34_01300.

GDP-D-Rha4N biosynthesis, Fru-6P => GDP-D-Rha4N (module M01006, complete in this genome)
1. D-Fructose 6-phosphate <=> D-Mannose 6-phosphate. D-Mannose 6-phosphate <=> D-Fructose 6-phosphate (R00772, EC 5.3.1.8). Catalysed by mannose-6-phosphate isomerase: D0A34_11595, D0A34_15990.
2. D-Mannose 6-phosphate <=> D-Mannose 1-phosphate (R01818, EC 5.4.2.8). Catalysed by mannose-1-phosphate guanylyltransferase / phosphomannomutase: D0A34_03630.
3. D-Mannose 1-phosphate <=> GDP-mannose. GTP + D-Mannose 1-phosphate <=> Diphosphate + GDP-mannose (R00885, EC 2.7.7.13). Catalysed by mannose-1-phosphate guanylyltransferase: D0A34_21875; mannose-1-phosphate guanylyltransferase: D0A34_13125; mannose-1-phosphate guanylyltransferase / phosphomannomutase: D0A34_03630.
4. GDP-mannose => GDP-4-dehydro-6-deoxy-D-mannose. GDP-mannose <=> GDP-4-dehydro-6-deoxy-D-mannose + H2O (R00888, EC 4.2.1.47). Catalysed by GDPmannose 4,6-dehydratase: D0A34_01275, gmd (D0A34_09865).
5. GDP-4-dehydro-6-deoxy-D-mannose => GDP-4-amino-4,6-dideoxy-alpha-D-mannose. GDP-4-amino-4,6-dideoxy-alpha-D-mannose + 2-Oxoglutarate <=> GDP-4-dehydro-6-deoxy-D-mannose + L-Glutamate (R10460, EC 2.6.1.102). Catalysed by perosamine synthetase: D0A34_01215.

UDP-Gal biosynthesis, Gal => UDP-Gal (module M00554, complete in this genome)
1. alpha-D-Galactose => alpha-D-Galactose 1-phosphate. ATP + alpha-D-Galactose <=> ADP + alpha-D-Galactose 1-phosphate (R01092, EC 2.7.1.6). Catalysed by galactokinase: galK (D0A34_21515).
2. alpha-D-Galactose 1-phosphate <=> UDP-alpha-D-galactose. UDP-glucose + alpha-D-Galactose 1-phosphate <=> D-Glucose 1-phosphate + UDP-alpha-D-galactose (R00955, EC 2.7.7.12). Catalysed by UDPglucose--hexose-1-phosphate uridylyltransferase: galT (D0A34_27235), galT (D0A34_15865).

UDP-Galf biosynthesis, UDP-Glc => UDP-Galf (module M01004, complete in this genome)
1. UDP-glucose <=> UDP-alpha-D-galactose (R00291, EC 5.1.3.2). Catalysed by UDP-glucose 4-epimerase: galE (D0A34_02030).
2. UDP-alpha-D-galactose <=> UDP-alpha-D-galactofuranose (R00505, EC 5.4.99.9). Catalysed by UDP-galactopyranose mutase: glf (D0A34_27415), D0A34_27420.

UDP-Xyl/L-Ara biosynthesis, UDP-Glc => UDP-Xyl => UDP-L-Ala (module M00997, partly present)
1. UDP-glucose => UDP-glucuronate. UDP-glucose + H2O + 2 NAD+ <=> UDP-glucuronate + 2 NADH + 2 H+ (R00286, EC 1.1.1.22). Catalysed by UDPglucose 6-dehydrogenase: D0A34_17440.
2. UDP-glucuronate => UDP-D-xylose. UDP-glucuronate <=> UDP-D-xylose + CO2 (R01384, EC 4.1.1.35). Catalysed by UDP-glucuronate decarboxylase: D0A34_17430.
3. UDP-D-xylose <=> UDP-L-arabinose. Reaction R01473. No gene is listed for this step.

Further reactions
- 1,6-Anhydro-N-acetyl-beta-muramate => N-Acetylmuramic acid 6-phosphate. ATP + 1,6-Anhydro-N-acetyl-beta-muramate + H2O <=> ADP + N-Acetylmuramic acid 6-phosphate (R12755, EC 2.7.1.170). Catalysed by anhydro-N-acetylmuramic acid kinase: D0A34_04850.
- alpha-D-Glucose => alpha-D-Glucose 6-phosphate. ATP + alpha-D-Glucose <=> ADP + alpha-D-Glucose 6-phosphate (R01786, EC 2.7.1.2). Catalysed by glucokinase: D0A34_07565; glucokinase: D0A34_08185.
- alpha-D-Glucose => alpha-D-Glucose 6-phosphate. Polyphosphate + alpha-D-Glucose <=> Polyphosphate + alpha-D-Glucose 6-phosphate (R02189, EC 2.7.1.63). Catalysed by polyphosphate glucokinase: D0A34_04650.
- UDP-N-acetyl-alpha-D-glucosamine <=> UDP-N-acetyl-D-mannosamine (R00420, EC 5.1.3.14). Catalysed by UDP-N-acetylglucosamine 2-epimerase (non-hydrolysing): D0A34_13800.
- N-Acetyl-D-mannosamine 6-phosphate <=> N-Acetyl-D-glucosamine 6-phosphate. N-Acetyl-D-glucosamine 6-phosphate <=> N-Acetyl-D-mannosamine 6-phosphate (R02087, EC 5.1.3.9). Catalysed by N-acylglucosamine-6-phosphate 2-epimerase: D0A34_19900.
- N-Acetyl-D-glucosamine 6-phosphate => D-Glucosamine 6-phosphate. N-Acetyl-D-glucosamine 6-phosphate + H2O <=> D-Glucosamine 6-phosphate + Acetate (R02059, EC 3.5.1.25). Catalysed by N-acetylglucosamine-6-phosphate deacetylase: nagA (D0A34_13260).
- N-Acetylmuramic acid 6-phosphate <=> N-Acetyl-D-glucosamine 6-phosphate. (R)-Lactate + N-Acetyl-D-glucosamine 6-phosphate <=> N-Acetylmuramic acid 6-phosphate + H2O (R08555, EC 4.2.1.126). Catalysed by N-acetylmuramic acid 6-phosphate etherase: murQ (D0A34_06525).
- alpha-D-Glucose 6-phosphate <=> beta-D-Fructose 6-phosphate (R02740, EC 5.3.1.9). Catalysed by glucose-6-phosphate isomerase: D0A34_01325.
- alpha-D-Glucose 6-phosphate <=> D-Fructose 6-phosphate (R13199, EC 5.3.1.9). Catalysed by glucose-6-phosphate isomerase: D0A34_01325.
- D-Glucose 1-phosphate <=> ADP-glucose. ATP + D-Glucose 1-phosphate <=> Diphosphate + ADP-glucose (R00948, EC 2.7.7.27). Catalysed by glucose-1-phosphate adenylyltransferase: D0A34_04685.
- D-Glucose 1-phosphate <=> CDP-glucose. CTP + D-Glucose 1-phosphate <=> Diphosphate + CDP-glucose (R00956, EC 2.7.7.33). Catalysed by glucose-1-phosphate cytidylyltransferase: rfbF (D0A34_17820), rfbF (D0A34_01245).
- UDP-glucose => UDP-6-sulfoquinovose. UDP-glucose + Sulfite <=> UDP-6-sulfoquinovose + H2O (R05775, EC 3.13.1.1). Catalysed by UDP-sulfoquinovose synthase: D0A34_09160.
- UDP-L-arabinose <=> UDP-L-arabinofuranose (R09009, EC 5.4.99.9). Catalysed by UDP-galactopyranose mutase: glf, D0A34_27420.
- GDP-L-fucose <=> GDP-4-dehydro-6-deoxy-D-mannose. GDP-L-fucose + NADP+ <=> GDP-4-dehydro-6-deoxy-D-mannose + NADPH + H+ (R05692, EC 1.1.1.271). Catalysed by GDP-L-fucose synthase: D0A34_09870.
- D-Fructose => D-Fructose 6-phosphate. ATP + D-Fructose <=> ADP + D-Fructose 6-phosphate (R00760, EC 2.7.1.4). Catalysed by fructokinase: D0A34_20260.

Other genes on the map
- D0A34_01240: NAD-dependent epimerase/dehydratase family protein [K01709; EC 4.2.1.45]
- D0A34_22230: NAD-dependent epimerase/dehydratase family protein [K12454; EC 5.1.3.10]
- D0A34_13385: NAD-dependent epimerase/dehydratase family protein [K12454; EC 5.1.3.10]

Modules complete in this genome
- UDP-Gal biosynthesis, Gal => UDP-Gal (M00554)
- UDP-GlcNAc biosynthesis, prokaryotes, Fru-6P => UDP-GlcNAc (M00909)
- UDP-MurNAc biosynthesis, Fru-6P => UDP-MurNAc (M00995)
- GDP-D-Rha4N biosynthesis, Fru-6P => GDP-D-Rha4N (M01006)
- UDP-Galf biosynthesis, UDP-Glc => UDP-Galf (M01004)
- GDP-Man biosynthesis, Fru-6P => GDP-Man (M01000)
